# Type I diabetes mellitus - Capra hircus (goat)
KEGG pathway chx04940
Organism: Capra hircus (goat) (Eukaryotes > Animals > Mammals > Artiodactyla)
Projected from a reference pathway through KEGG orthologs, so not all of it need apply to this organism.
Class: Human Diseases > Endocrine and metabolic disease

Type I diabetes mellitus is a disease that results from autoimmune destruction of the insulin-producing beta-cells. Certain beta-cell proteins act as autoantigens after being processed by antigen-presenting cell (APC), such as macrophages and dendritic cells, and presented in a complex with MHC-II molecules on the surface of the APC. Then immunogenic signals from APC activate CD4+ T cells, predominantly of the Th1 subset. Antigen-activated Th1 cells produce IL-2 and IFNgamma. They activate macrophages and cytotoxic CD8+ T cells, and these effector cells may kill islet beta-cells by one or both of two types of mechanisms: (1) direct interactions of antigen-specific cytotoxic T cells with a beta-cell autoantigen-MHC-I complex on the beta-cell, and (2) non-specific inflammatory mediators, such as free radicals/oxidants and cytokines (IL-1, TNFalpha, TNFbeta, IFNgamma). Type I diabetes is a polygenic disease. One of the principle determining genetic factors in diabetes incidence is the inheritance of mutant MHC-II alleles. Another plausible candidate gene is the insulin gene.

Interactions and regulation (reference wiring, genes placed by orthology)
CD80/CD86 activates CD28.
FASLG activates FAS.

Genes
CPE (102191726): carboxypeptidase E [K01294; EC 3.4.17.10]
102168343: mast cell protease 1A-like [K01353; EC 3.4.21.79]
102175759: mast cell protease 3 [K01353; EC 3.4.21.79]
102176598: mast cell protease 3 isoform X1 [K01353; EC 3.4.21.79]
102176878: mast cell protease 3-like [K01353; EC 3.4.21.79]
102177285: granzyme B [K01353; EC 3.4.21.79]
102190602: mast cell protease 3-like [K01353; EC 3.4.21.79]
108633178: granzyme B-like [K01353; EC 3.4.21.79]
108638461: mast cell protease 1A [K01353; EC 3.4.21.79]
108638467: granzyme B-like [K01353; EC 3.4.21.79]
102176752: glutamate decarboxylase 1-like [K01580; EC 4.1.1.15]
GAD2 (102178638): glutamate decarboxylase 2 [K01580; EC 4.1.1.15]
GAD1 (102190646): glutamate decarboxylase 1 [K01580; EC 4.1.1.15]
TNF (100861232): tumor necrosis factor [K03156]
HSPD1 (100861238): 60 kDa heat shock protein, mitochondrial [K04077; EC 5.6.1.7]
IL1A (100861289): LOW QUALITY PROTEIN: interleukin-1 alpha [K04383]
FASLG (102178753): tumor necrosis factor ligand superfamily member 6 [K04389]
FAS (102180451): tumor necrosis factor receptor superfamily member 6 precursor [K04390]
IL1B (100860816): interleukin-1 beta [K04519]
INS (108634241): insulin [K04526]
IFNG (100860815): interferon gamma precursor [K04687]
IL12A (100861293): interleukin-12 subunit alpha precursor [K05406]
CD80 (102168389): T-lymphocyte activation antigen CD80 [K05412]
CD86 (102184760): T-lymphocyte activation antigen CD86 isoform X2 [K05413]
IL12B (100860845): interleukin-12 subunit beta precursor [K05425]
IL2 (102183089): interleukin-2 precursor [K05429]
LTA (102180548): lymphotoxin-alpha [K05468]
CD28 (102179142): CD28 antigen [K06470]
102168905: MHC class I antigen [K06751]
102169753: MHC class I antigen [K06751]
102170045: MHC class I antigen [K06751]
102171703: MHC class I antigen [K06751]
102172138: MHC class I antigen [K06751]
102175817: MHC class I antigen [K06751]
102176782: MHC class I antigen [K06751]
102180584: MHC class I antigen [K06751]
102181202: MHC class I antigen [K06751]
102181347: MHC class I antigen [K06751]
102183314: MHC class I antigen [K06751]
102185917: MHC class I antigen [K06751]
102188814: MHC class I antigen [K06751]
108633459: MHC class I antigen [K06751]
108633460: MHC class I antigen [K06751]
108633505: MHC class I antigen [K06751]
CAHI-DQA2 (100860813): MHC class II antigen [K06752]
102179937: MHC class II antigen [K06752]
102180664: MHC class II antigen [K06752]
102186442: MHC class II antigen [K06752]
102186727: MHC class II antigen [K06752]
102187356: MHC class II antigen [K06752]
102187998: MHC class II antigen [K06752]
102188267: MHC class II antigen [K06752]
102188986: MHC class II antigen [K06752]
102189356: MHC class II antigen [K06752]
102190745: MHC class II antigen [K06752]
106503481: MHC class II antigen [K06752]
PTPRN2 (102171032): receptor-type tyrosine-protein phosphatase N2 [K07817; EC 3.1.3.48]
PTPRN (102179143): receptor-type tyrosine-protein phosphatase-like N isoform X1 [K07817; EC 3.1.3.48]
PRF1 (102171130): perforin-1 [K07818]
ICA1 (102170848): islet cell auto antigen 1 [K19863]
